Malonyl-CoA biosynthesis in Aphanomyces astaci

Class: Lipid metabolism. Proteins placed by automatic annotation (unreviewed entries).

Sub-pathway: malonyl-CoA from acetyl-CoA
Step 1 of 1: biotin carboxylase (EC 6.3.4.14); acetyl-CoA carboxylase (EC 6.4.1.2). Genes: B5M09_000697 (A0A425D214)
  N(6)-biotinyl-L-lysyl-[protein] + hydrogencarbonate + ATP = N(6)-carboxybiotinyl-L-lysyl-[protein] + ADP + phosphate + H(+) [RHEA:13501]
  hydrogencarbonate + acetyl-CoA + ATP = malonyl-CoA + ADP + phosphate + H(+) [RHEA:11308]
